Ubiquinone biosynthesis in Sarcoptes scabiei

Class: Cofactor biosynthesis. Proteins placed by automatic annotation (unreviewed entries).

Member: 2-methoxy-6-polyprenyl-1,4-benzoquinol methylase (EC 2.1.1.201). Genes: SSS_8983 (A0A834V8U2)
  a 2-methoxy-6-(all-trans-polyprenyl)benzene-1,4-diol + S-adenosyl-L-methionine = a 5-methoxy-2-methyl-3-(all-trans-polyprenyl)benzene-1,4-diol + S-adenosyl-L-homocysteine + H(+) [RHEA:28286]
Member: 4-hydroxybenzoate polyprenyltransferase (EC 2.5.1.39). Genes: SSS_4904 (A0A834RCU6)
  an all-trans-polyprenyl diphosphate + 4-hydroxybenzoate = a 4-hydroxy-3-(all-trans-polyprenyl)benzoate + diphosphate [RHEA:44504]
  all-trans-decaprenyl diphosphate + 4-hydroxybenzoate = 4-hydroxy-3-(all-trans-decaprenyl)benzoate + diphosphate [RHEA:44564]
  all-trans-nonaprenyl diphosphate + 4-hydroxybenzoate = 4-hydroxy-3-(all-trans-nonaprenyl)benzoate + diphosphate [RHEA:17709]
Member: 3-demethoxyubiquinol 3-hydroxylase (EC 1.14.99.60). Genes: SSS_485 (A0A834R133)
  a 5-methoxy-2-methyl-3-(all-trans-polyprenyl)benzene-1,4-diol + AH2 + O2 = a 3-demethylubiquinol + A + H2O [RHEA:50908]
Member: 4-hydroxy-3-methoxy-5-polyprenylbenzoate decarboxylase (EC 4.1.1.130). Genes: SSS_2318 (A0A834RF35)
  a 4-hydroxy-3-methoxy-5-(all-trans-polyprenyl)benzoate + H(+) = a 2-methoxy-6-(all-trans-polyprenyl)phenol + CO2 [RHEA:81179]
